Pathway: Streptomycin biosynthesis - Bacillus megaterium NBRC 15308 = ATCC 14581
KEGG pathway bmeg00521
Organism: Bacillus megaterium NBRC 15308 = ATCC 14581 (Prokaryotes > Bacteria > Bacilli > Priestia)
Genes are placed on KEGG's reference pathway by orthology. The organism may not use every step.
Class: Metabolism > Biosynthesis of other secondary metabolites

## Reactions
- D-Glucose 1-phosphate <=> D-Glucose 6-phosphate (R08639, EC 5.4.2.2). Catalysed by phosphoglucomutase: pgcA (BG04_2826).
- 1D-myo-Inositol 3-phosphate => myo-Inositol. 1D-myo-Inositol 3-phosphate + H2O <=> myo-Inositol + Orthophosphate (R01187, EC 3.1.3.25). Catalysed by myo-inositol-1(or 4)-monophosphatase: BG04_3651.
- myo-Inositol => 2,4,6/3,5-Pentahydroxycyclohexanone. myo-Inositol + NAD+ <=> 2,4,6/3,5-Pentahydroxycyclohexanone + NADH + H+ (R01183, EC 1.1.1.18). Catalysed by myo-inositol 2-dehydrogenase / D-chiro-inositol 1-dehydrogenase: iolG (BG04_2782).
- D-Glucose => D-Glucose 6-phosphate. ATP + D-Glucose <=> ADP + D-Glucose 6-phosphate (R00299, EC 2.7.1.2). Catalysed by glucokinase: glcK (BG04_1493).
